One subsystem of AGORA2 Fusobacterium perfoetens ATCC 29250, a genome-scale metabolic model of Fusobacterium perfoetens ATCC 29250, version 2.01: 121 reactions and 10 genes.

reaction | equation | compartment | EC | gene rule | PMID
10-methyl-undecanoyl-ACPmalonyl-[acyl-carrier-protein] C-acyltransferase (decarboxylating) | 10-methyl-undecanoyl-ACP + H+ + Malonyl-[acyl-carrier protein] → 12-methyl-3-oxo-tridecanoyl-ACP + acyl carrier protein + CO2 | cytosol | 2.3.1.41 | T364_RS0106000 and fabF [T364_RS0105985] | -
12-methyl-3-oxo-tridecanoyl-ACPNADP+ oxidoreductase | 12-methyl-3-oxo-tridecanoyl-ACP + H+ + NADPH ⇌ 12-methyl-3-hydroxy-tridecanoyl-ACP + NADP+ | cytosol | 1.1.1.100 | fabG [T364_RS0107175] or T364_RS0108235 or T364_RS0109405 | -
12-methyl-tridecanoyl-ACPmalonyl-[acyl-carrier-protein] C-acyltransferase (decarboxylating) | 12-methyl-tridecanoyl-ACP + H+ + Malonyl-[acyl-carrier protein] → 14-methyl-3-oxo-pentadecanoyl-ACP + acyl carrier protein + CO2 | cytosol | 2.3.1.41 | fabF [T364_RS0105985] and T364_RS0106000 | -
14-methyl-3-oxo-pentadecanoyl-ACPNADP+ oxidoreductase | 14-methyl-3-oxo-pentadecanoyl-ACP + H+ + NADPH ⇌ 14-methyl-3-hydroxy-pentadecanoyl-ACP + NADP+ | cytosol | 1.1.1.100 | fabG [T364_RS0107175] or T364_RS0108235 or T364_RS0109405 | -
2-methylpropionyl-ACPmalonyl-[acyl-carrier-protein] C-acyltransferase (decarboxylating) | 2-methylpropionyl-ACP,isobutyryl-ACP + H+ + Malonyl-[acyl-carrier protein] → 4-methyl-3-oxo-pentanoyl-ACP + acyl carrier protein + CO2 | cytosol | 2.3.1.41 | T364_RS0106000 and fabF [T364_RS0105985] | -
4-methyl-3-oxo-pentanoyl-ACPNADP+ oxidoreductase | 4-methyl-3-oxo-pentanoyl-ACP + H+ + NADPH ⇌ 4-methyl-3-hydroxy-pentanoyl-ACP + NADP+ | cytosol | 1.1.1.100 | T364_RS0109405 or T364_RS0108235 or fabG [T364_RS0107175] | -
3-methylbutanoyl-ACPmalonyl-[acyl-carrier-protein] C-acyltransferase (decarboxylating) | 3-methylbutanoyl-ACP,isovaleryl-ACP + H+ + Malonyl-[acyl-carrier protein] → 5-methyl-3-oxo-hexanoyl-ACP + acyl carrier protein + CO2 | cytosol | 2.3.1.41 | T364_RS0106000 and fabF [T364_RS0105985] | -
5-methyl-3-oxo-hexanoyl-ACPNADP+ oxidoreductase | 5-methyl-3-oxo-hexanoyl-ACP + H+ + NADPH ⇌ 5-methyl-3-hydroxy-hexanoyl-ACP + NADP+ | cytosol | 1.1.1.100 | T364_RS0109405 or T364_RS0108235 or fabG [T364_RS0107175] | -
5-methyl-3-hydroxy-hexanoyl-ACP hydro-lyase | 5-methyl-3-hydroxy-hexanoyl-ACP → 5-methyl-trans-hex-2-enoyl-ACP + H2O | cytosol | 4.2.1.59 | - | -
5-methyl-trans-hex-2-enoyl-ACPNAD+ oxidoreductase (A-specific) | 5-methyl-trans-hex-2-enoyl-ACP + H+ + NADH → 5-methyl-hexanoyl-ACP + NAD+ | cytosol | 1.3.1.9 | - | -
5-methyl-hexanoyl-ACPmalonyl-[acyl-carrier-protein] C-acyltransferase (decarboxylating) | 5-methyl-hexanoyl-ACP + H+ + Malonyl-[acyl-carrier protein] → 7-methyl-3-oxo-octanoyl-ACP + acyl carrier protein + CO2 | cytosol | 2.3.1.41 | T364_RS0106000 and fabF [T364_RS0105985] | -
7-methyl-3-oxo-octanoyl-ACPNADP+ oxidoreductase | 7-methyl-3-oxo-octanoyl-ACP + H+ + NADPH ⇌ 7-methyl-3-hydroxy-octanoyl-ACP + NADP+ | cytosol | 1.1.1.100 | fabG [T364_RS0107175] or T364_RS0108235 or T364_RS0109405 | -
7-methyl-3-hydroxy-octanoyl-ACP hydro-lyase | 7-methyl-3-hydroxy-octanoyl-ACP → 7-methyl-trans-oct-2-enoyl-ACP + H2O | cytosol | 4.2.1.59 | - | -
7mtoct2eACP[c][e]:nad[c]P+ oxidoreductase (A-specific) | 7-methyl-trans-oct-2-enoyl-ACP + H+ + NADPH → 7-methyl-octanoyl-ACP + NADP+ | cytosol | 1.3.1.10 | - | -
7-methyl-octanoyl-ACPmalonyl-[acyl-carrier-protein] C-acyltransferase (decarboxylating) | 7-methyl-octanoyl-ACP + H+ + Malonyl-[acyl-carrier protein] → 9-methyl-3-oxo-decanoyl-ACP + acyl carrier protein + CO2 | cytosol | 2.3.1.41 | T364_RS0106000 and fabF [T364_RS0105985] | -
9-methyl-3-oxo-decanoyl-ACPNADP+ oxidoreductase | 9-methyl-3-oxo-decanoyl-ACP + H+ + NADPH ⇌ 9-methyl-3-hydroxy-decanoyl-ACP + NADP+ | cytosol | 1.1.1.100 | T364_RS0109405 or fabG [T364_RS0107175] or T364_RS0108235 | -
9-methyl-3-hydroxy-decanoyl-ACP hydro-lyase | 9-methyl-3-hydroxy-decanoyl-ACP → 9-methyl-trans-dec-2-enoyl-ACP + H2O | cytosol | 4.2.1.59 | - | -
9mtdec2eACP[c][e]:nad[c]P+ oxidoreductase (A-specific | 9-methyl-trans-dec-2-enoyl-ACP + H+ + NADPH → 9-methyl-decanoyl-ACP + NADP+ | cytosol | 1.3.1.10 | - | -
9-methyl-decanoyl-ACPmalonyl-[acyl-carrier-protein] C-acyltransferase (decarboxylating) | 9-methyl-decanoyl-ACP + H+ + Malonyl-[acyl-carrier protein] → 11-methyl-3-oxo-dodecanoyl-ACP + acyl carrier protein + CO2 | cytosol | 2.3.1.41 | fabF [T364_RS0105985] and T364_RS0106000 | -
11-methyl-3-oxo-dodecanoyl-ACPNADP+ oxidoreductase | 11-methyl-3-oxo-dodecanoyl-ACP + H+ + NADPH ⇌ 11-methyl-3-hydroxy-dodecanoyl-ACP + NADP+ | cytosol | 1.1.1.100 | T364_RS0109405 or fabG [T364_RS0107175] or T364_RS0108235 | -
11-methyl-3-hydroxy-dodecanoyl-ACP hydro-lyase | 11-methyl-3-hydroxy-dodecanoyl-ACP → 11-methyl-trans-dodec-2-enoyl-ACP + H2O | cytosol | 4.2.1.59 | - | -
11-methyl-trans-dodec-2-enoyl-ACPNAD+ oxidoreductase (A-specific) | 11-methyl-trans-dodec-2-enoyl-ACP + H+ + NADH → 11-methyl-dodecanoyl-ACP + NAD+ | cytosol | 1.3.1.9 | - | -
11-methyl-dodecanoyl-ACPmalonyl-[acyl-carrier-protein] C-acyltransferase (decarboxylating) | 11-methyl-dodecanoyl-ACP + H+ + Malonyl-[acyl-carrier protein] → 13-methyl-3-oxo-tetra-decanoyl-ACP + acyl carrier protein + CO2 | cytosol | 2.3.1.41 | fabF [T364_RS0105985] and T364_RS0106000 | -
13-methyl-3-oxo-tetra-decanoyl-ACPNADP+ oxidoreductase | 13-methyl-3-oxo-tetra-decanoyl-ACP + H+ + NADPH ⇌ 13-methyl-3-hydroxy-tetra-decanoyl-ACP + NADP+ | cytosol | 1.1.1.100 | T364_RS0109405 or fabG [T364_RS0107175] or T364_RS0108235 | -
13-methyl-3-hydroxy-tetra-decanoyl-ACP hydro-lyase | 13-methyl-3-hydroxy-tetra-decanoyl-ACP → 13-methyl-trans-tetra-dec-2-enoyl-ACP + H2O | cytosol | 4.2.1.59 | - | -
13-methyl-trans-tetra-dec-2-enoyl-ACPNAD+ oxidoreductase (A-specific) | 13-methyl-trans-tetra-dec-2-enoyl-ACP + H+ + NADH → 13-methyl-tetra-decanoyl-ACP + NAD+ | cytosol | 1.3.1.9 | - | -
13-methyl-tetra-decanoyl-ACPmalonyl-[acyl-carrier-protein] C-acyltransferase (decarboxylating) | 13-methyl-tetra-decanoyl-ACP + H+ + Malonyl-[acyl-carrier protein] → 15-methyl-3-oxo-hexa-decanoyl-ACP + acyl carrier protein + CO2 | cytosol | 2.3.1.41 | T364_RS0106000 and fabF [T364_RS0105985] | -
15-methyl-3-oxo-hexa-decanoyl-ACPNADP+ oxidoreductase | 15-methyl-3-oxo-hexa-decanoyl-ACP + H+ + NADPH ⇌ 15-methyl-3-hydroxy-hexa-decanoyl-ACP + NADP+ | cytosol | 1.1.1.100 | T364_RS0109405 or T364_RS0108235 or fabG [T364_RS0107175] | -
15-methyl-3-hydroxy-hexa-decanoyl-ACP hydro-lyase | 15-methyl-3-hydroxy-hexa-decanoyl-ACP → 15-methyl-trans-hexa-dec-2-enoyl-ACP + H2O | cytosol | 4.2.1.59 | - | -
15mtpalm2eACP[c][e]:nad[c]P+ oxidoreductase (A-specific) | 15-methyl-trans-hexa-dec-2-enoyl-ACP + H+ + NADPH → 15-methyl-hexa-decanoyl-ACP + NADP+ | cytosol | 1.3.1.10 | - | -
4-methyl-3-oxo-hexanoyl-ACPmalonyl-[acyl-carrier-protein] C-acyltransferase (decarboxylating) | 2-methylbutanoyl-ACP,2-methylbutyryl-ACP + H+ + Malonyl-[acyl-carrier protein] → 4-methyl-3-oxo-hexanoyl-ACP + acyl carrier protein + CO2 | cytosol | 2.3.1.41 | fabF [T364_RS0105985] and T364_RS0106000 | -
4-methyl-3-oxo-hexanoyl-ACPNADP+ oxidoreductase | 4-methyl-3-oxo-hexanoyl-ACP + H+ + NADPH ⇌ 4-methyl-3-hydroxy-hexanoyl-ACP + NADP+ | cytosol | 1.1.1.100 | T364_RS0108235 or fabG [T364_RS0107175] or T364_RS0109405 | -
4-methyl-3-hydroxy-hexanoyl-ACP hydro-lyase | 4-methyl-3-hydroxy-hexanoyl-ACP → 4-methyl-trans-hex-2-enoyl-ACP + H2O | cytosol | 4.2.1.59 | - | -
4-methyl-trans-hex-2-enoyl-ACPNAD+ oxidoreductase (A-specific) | 4-methyl-trans-hex-2-enoyl-ACP + H+ + NADH → 4-methyl-hexanoyl-ACP + NAD+ | cytosol | 1.3.1.9 | - | -
4-methyl-hexanoyl-ACPmalonyl-[acyl-carrier-protein] C-acyltransferase (decarboxylating) | 4-methyl-hexanoyl-ACP + H+ + Malonyl-[acyl-carrier protein] → 6-methyl-3-oxo-octanoyl-ACP + acyl carrier protein + CO2 | cytosol | 2.3.1.41 | T364_RS0106000 and fabF [T364_RS0105985] | -
6-methyl-3-oxo-octanoyl-ACPNADP+ oxidoreductase | 6-methyl-3-oxo-octanoyl-ACP + H+ + NADPH ⇌ 6-methyl-3-hydroxy-octanoyl-ACP + NADP+ | cytosol | 1.1.1.100 | fabG [T364_RS0107175] or T364_RS0108235 or T364_RS0109405 | -
6-methyl-3-hydroxy-octanoyl-ACP hydro-lyase | 6-methyl-3-hydroxy-octanoyl-ACP → 6-methyl-trans-oct-2-enoyl-ACP + H2O | cytosol | 4.2.1.59 | - | -
6mtoct2eACP[c][e]:nad[c]P+ oxidoreductase (A-specific) | 6-methyl-trans-oct-2-enoyl-ACP + H+ + NADPH → 6-methyl-octanoyl-ACP + NADP+ | cytosol | 1.3.1.10 | - | -
6-methyl-octanoyl-ACPmalonyl-[acyl-carrier-protein] C-acyltransferase (decarboxylating) | 6-methyl-octanoyl-ACP + H+ + Malonyl-[acyl-carrier protein] → 8-methyl-3-oxo-decanoyl-ACP + acyl carrier protein + CO2 | cytosol | 2.3.1.41 | T364_RS0106000 and fabF [T364_RS0105985] | -
8-methyl-3-oxo-decanoyl-ACPNADP+ oxidoreductase | 8-methyl-3-oxo-decanoyl-ACP + H+ + NADPH ⇌ 8-methyl-3-hydroxy-decanoyl-ACP + NADP+ | cytosol | 1.1.1.100 | T364_RS0109405 or T364_RS0108235 or fabG [T364_RS0107175] | -
8-methyl-3-hydroxy-decanoyl-ACP hydro-lyase | 8-methyl-3-hydroxy-decanoyl-ACP → 8-methyl-trans-dec-2-enoyl-ACP + H2O | cytosol | 4.2.1.59 | - | -
8mtdec2eACP[c][e]:nad[c]P+ oxidoreductase (A-specific) | 8-methyl-trans-dec-2-enoyl-ACP + H+ + NADPH → 8-methyl-decanoyl-ACP + NADP+ | cytosol | 1.3.1.10 | - | -
8-methyl-decanoyl-ACPmalonyl-[acyl-carrier-protein] C-acyltransferase (decarboxylating) | 8-methyl-decanoyl-ACP + H+ + Malonyl-[acyl-carrier protein] → 10-methyl-3-oxo-dodecanoyl-ACP + acyl carrier protein + CO2 | cytosol | 2.3.1.41 | fabF [T364_RS0105985] and T364_RS0106000 | -
10-methyl-3-oxo-dodecanoyl-ACPNADP+ oxidoreductase | 10-methyl-3-oxo-dodecanoyl-ACP + H+ + NADPH ⇌ 10-methyl-3-hydroxy-dodecanoyl-ACP + NADP+ | cytosol | 1.1.1.100 | fabG [T364_RS0107175] or T364_RS0108235 or T364_RS0109405 | -
10-methyl-3-hydroxy-dodecanoyl-ACP hydro-lyase | 10-methyl-3-hydroxy-dodecanoyl-ACP → 10-methyl-trans-dodec-2-enoyl-ACP + H2O | cytosol | 4.2.1.59 | - | -
10-methyl-trans-dodec-2-enoyl-ACPNAD+ oxidoreductase (A-specific) | 10-methyl-trans-dodec-2-enoyl-ACP + H+ + NADH → 10-methyl-dodecanoyl-ACP + NAD+ | cytosol | 1.3.1.9 | - | -
10-methyl-dodecanoyl-ACPmalonyl-[acyl-carrier-protein] C-acyltransferase (decarboxylating) | 10-methyl-dodecanoyl-ACP + H+ + Malonyl-[acyl-carrier protein] → 12-methyl-3-oxo-tetra-decanoyl-ACP + acyl carrier protein + CO2 | cytosol | 2.3.1.41 | fabF [T364_RS0105985] and T364_RS0106000 | -
12-methyl-3-oxo-tetra-decanoyl-ACPNADP+ oxidoreductase | 12-methyl-3-oxo-tetra-decanoyl-ACP + H+ + NADPH ⇌ 12-methyl-3-hydroxy-tetra-decanoyl-ACP + NADP+ | cytosol | 1.1.1.100 | fabG [T364_RS0107175] or T364_RS0108235 or T364_RS0109405 | -
12-methyl-3-hydroxy-tetra-decanoyl-ACP hydro-lyase | 12-methyl-3-hydroxy-tetra-decanoyl-ACP → 12-methyl-trans-tetra-dec-2-enoyl-ACP + H2O | cytosol | 4.2.1.59 | - | -
12-methyl-trans-tetra-dec-2-enoyl-ACPNAD+ oxidoreductase (A-specific) | 12-methyl-trans-tetra-dec-2-enoyl-ACP + H+ + NADH → 12-methyl-tetra-decanoyl-ACP + NAD+ | cytosol | 1.3.1.9 | - | -
12-methyl-tetra-decanoyl-ACPmalonyl-[acyl-carrier-protein] C-acyltransferase (decarboxylating) | 12-methyl-tetra-decanoyl-ACP + H+ + Malonyl-[acyl-carrier protein] → 14-methyl-3-oxo-hexa-decanoyl-ACP + acyl carrier protein + CO2 | cytosol | 2.3.1.41 | T364_RS0106000 and fabF [T364_RS0105985] | -
14-methyl-3-oxo-hexa-decanoyl-ACPNADP+ oxidoreductase | 14-methyl-3-oxo-hexa-decanoyl-ACP + H+ + NADPH ⇌ 14-methyl-3-hydroxy-hexa-decanoyl-ACP + NADP+ | cytosol | 1.1.1.100 | T364_RS0109405 or T364_RS0108235 or fabG [T364_RS0107175] | -
14-methyl-3-hydroxy-hexa-decanoyl-ACP hydro-lyase | 14-methyl-3-hydroxy-hexa-decanoyl-ACP → 14-methyl-trans-hexa-dec-2-enoyl-ACP + H2O | cytosol | 4.2.1.59 | - | -
14mtpalm2eACP[c][e]:nad[c]P+ oxidoreductase (A-specific) | 14-methyl-trans-hexa-dec-2-enoyl-ACP + H+ + NADPH → 14-methyl-hexa-decanoyl-ACP + NADP+ | cytosol | 1.3.1.10 | - | -
4-methyl-pentanoyl-ACPmalonyl-[acyl-carrier-protein] C-acyltransferase (decarboxylating) | 4-methyl-pentanoyl-ACP + H+ + Malonyl-[acyl-carrier protein] → 6-methyl-3-oxo-heptanoyl-ACP + acyl carrier protein + CO2 | cytosol | 2.3.1.41 | fabF [T364_RS0105985] and T364_RS0106000 | -
6-methyl-3-oxo-heptanoyl-ACPNADP+ oxidoreductase | 6-methyl-3-oxo-heptanoyl-ACP + H+ + NADPH ⇌ 6-methyl-3-hydroxy-heptanoyl-ACP + NADP+ | cytosol | 1.1.1.100 | T364_RS0108235 or fabG [T364_RS0107175] or T364_RS0109405 | -
6-methyl-heptanoyl-ACPmalonyl-[acyl-carrier-protein] C-acyltransferase (decarboxylating) | 6-methyl-heptanoyl-ACP + H+ + Malonyl-[acyl-carrier protein] → 8-methyl-3-oxo-nonanoyl-ACP + acyl carrier protein + CO2 | cytosol | 2.3.1.41 | T364_RS0106000 and fabF [T364_RS0105985] | -
8-methyl-3-oxo-nonanoyl-ACPNADP+ oxidoreductase | 8-methyl-3-oxo-nonanoyl-ACP + H+ + NADPH ⇌ 8-methyl-3-hydroxy-nonanoyl-ACP + NADP+ | cytosol | 1.1.1.100 | T364_RS0109405 or T364_RS0108235 or fabG [T364_RS0107175] | -
8-methyl-nonanoyl-ACPmalonyl-[acyl-carrier-protein] C-acyltransferase (decarboxylating) | 8-methyl-nonanoyl-ACP + H+ + Malonyl-[acyl-carrier protein] → 10-methyl-3-oxo-undecanoyl-ACP + acyl carrier protein + CO2 | cytosol | 2.3.1.41 | T364_RS0106000 and fabF [T364_RS0105985] | -
10-methyl-3-oxo-undecanoyl-ACPNADP+ oxidoreductase | 10-methyl-3-oxo-undecanoyl-ACP + H+ + NADPH ⇌ 10-methyl-3-hydroxy-undecanoyl-ACP + NADP+ | cytosol | 1.1.1.100 | T364_RS0109405 or T364_RS0108235 or fabG [T364_RS0107175] | -
3-hydroxyacyl-CoA dehydratase (3-hydroxyisobutyryl-CoA) | 2-Methylprop-2-enoyl-CoA + H2O → (S)-3-Hydroxyisobutyryl-CoA | cytosol | 4.2.1.17 | T364_RS0109850 | -
3-hydroxyacyl-CoA ((R)-3-hydroxybutanoyl-CoA) | (R)-3-hydroxybutanoyl-CoA(4-) ⇌ crotonoyl-CoA(4-) + H2O | cytosol | 4.2.1.55 | T364_RS0105665 | -
3-hydroxyacyl-CoA dehydratase (3-hydroxybutanoyl-CoA) | (S)-3-hydroxybutanoyl-CoA(4-) ⇌ crotonoyl-CoA(4-) + H2O | cytosol | 4.2.1.17 | T364_RS0109850 | -
2-Methylprop-2-enoyl-CoA (2-Methylbut-2-enoyl-CoA) | 2-methylcrotonoyl-CoA(4-) + H2O ⇌ (2S,3S)-3-hydroxy-2-methylbutanoyl-CoA(4-) | cytosol | 4.2.1.17 | T364_RS0109850 | -
3-hydroxyacyl-CoA dehydrogenase (2-Methylacetoacetyl-CoA) | (2S,3S)-3-hydroxy-2-methylbutanoyl-CoA(4-) + NAD+ ⇌ 2-methylacetoacetyl-CoA(4-) + H+ + NADH | cytosol | 1.1.1.35 | unknown gene and T364_RS0105670 | -
Fatty-Acid- Coenzyme A Ligase (Tetradecanoate) | ATP + CoA + tetradecanoate (n-C14:0) → AMP + Diphosphate + Tetradecanoyl-CoA (n-C14:0CoA) | cytosol | 6.2.1.3 | T364_RS0100500 or T364_RS0100935 | -
C160 Fatty Acid Activation | ATP + CoA + Hexadecanoate (n-C16:0) → AMP + Palmitoyl-CoA (n-C16:0CoA) + Diphosphate | cytosol | 6.2.1.3 | T364_RS0100935 or T364_RS0100500 | -
Fatty-Acid- Coenzyme A Ligase (Hexadecenoate) | ATP + CoA + Hexadecenoate (n-C16:1) ⇌ AMP + Hexadecenoyl-CoA (n-C16:1CoA) + Diphosphate | cytosol | - | T364_RS0100935 or T364_RS0100500 | -
C180 Fatty Acid Activation | ATP + CoA + octadecanoate (n-C18:0) → AMP + Diphosphate + Stearoyl-CoA (n-C18:0CoA) | cytosol | 6.2.1.3 | T364_RS0100500 or T364_RS0100935 | -
C181 Fatty Acid Activation | ATP + CoA + octadecenoate (n-C18:1) → AMP + Octadecenoyl-CoA (n-C18:1CoA) + Diphosphate | cytosol | 6.2.1.3 | T364_RS0100500 or T364_RS0100935 | -
fatty-acid--CoA ligase (ANTEISO15) | ATP + CoA + Fatty acid (Anteiso-C15:0) ⇌ fa4coa,Anteiso-C15:0 CoA Anteisopentadecanoyl-CoA + AMP + Diphosphate | cytosol | 6.2.1.3 | T364_RS0100500 or T364_RS0100935 | -
fatty-acid--CoA ligase (ANTEISO17) | ATP + CoA + Fatty acid (Anteiso-C17:0) ⇌ fa12coa,Anteiso-C17:0 CoA Anteisoheptadecanoyl-CoA + AMP + Diphosphate | cytosol | 6.2.1.3 | T364_RS0100935 or T364_RS0100500 | -
fatty-acid--CoA ligase (ISO14) | ATP + CoA + Fatty acid (Iso-C14:0) ⇌ AMP + fa1coa,Iso-C14:0 CoA Isotetradecanoyl-CoA + Diphosphate | cytosol | 6.2.1.3 | T364_RS0100500 or T364_RS0100935 | -
fatty-acid--CoA ligase (ISO15) | ATP + CoA + Fatty acid (Iso-C15:0) ⇌ AMP + fa3coa,Iso-C15:0 CoA Isopentadecanoyl-CoA + Diphosphate | cytosol | 6.2.1.3 | T364_RS0100500 or T364_RS0100935 | -
fatty-acid--CoA ligase (ISO16) | ATP + CoA + Fatty acid (iso-C16:0) ⇌ AMP + fa6coa,Iso-C16:0 CoA Isohexadecanoyl-CoA + Diphosphate | cytosol | 6.2.1.3 | T364_RS0100500 or T364_RS0100935 | -
fatty-acid--CoA ligase (ISO17) | ATP + CoA + Fatty acid (Iso-C17:0) ⇌ AMP + fa11coa, Iso-C17:0 CoA Isoheptadecanoyl-CoA + Diphosphate | cytosol | 6.2.1.3 | T364_RS0100935 or T364_RS0100500 | -
3-hydroxyacyl-CoA dehydrogenase (acetoacetyl-CoA) | Acetoacetyl-CoA + H+ + NADH ⇌ (S)-3-hydroxybutanoyl-CoA(4-) + NAD+ | cytosol | 1.1.1.35 | unknown gene and T364_RS0105670 | -
3-hydroxyacyl-CoA dehydrogenase (3-oxohexanoyl-CoA) | 3-Oxohexanoyl-CoA + H+ + NADH ⇌ (S)-3-Hydroxyhexanoyl-CoA + NAD+ | cytosol | 1.1.1.35 | T364_RS0105670 and unknown gene | -
3-hydroxyacyl-CoA dehydrogenase (3-oxooctanoyl-CoA) | 3-Oxooctanoyl-CoA + H+ + NADH ⇌ (S)-3-Hydroxyoctanoyl-CoA + NAD+ | cytosol | 1.1.1.35 | unknown gene and T364_RS0105670 | -
3-hydroxyacyl-CoA dehydratase (3-hydroxyoctanoyl-CoA) | (S)-3-Hydroxyoctanoyl-CoA ⇌ H2O + trans-Oct-2-enoyl-CoA | cytosol | 4.2.1.17 | T364_RS0109850 | -
3-hydroxyacyl-CoA dehydrogenase (3-oxodecanoyl-CoA) | 3-Oxodecanoyl-CoA + H+ + NADH ⇌ (S)-3-Hydroxydecanoyl-CoA + NAD+ | cytosol | 1.1.1.35 | unknown gene and T364_RS0105670 | -
3-hydroxyacyl-CoA dehydratase (3-hydroxydecanoyl-CoA) | (S)-3-Hydroxydecanoyl-CoA ⇌ trans-Dec-2-enoyl-CoA + H2O | cytosol | 4.2.1.17 | T364_RS0109850 | -
3-hydroxyacyl-CoA dehydrogenase (3-oxododecanoyl-CoA) | 3-Oxododecanoyl-CoA + H+ + NADH ⇌ (S)-3-Hydroxydodecanoyl-CoA + NAD+ | cytosol | 1.1.1.35 | T364_RS0105670 and unknown gene | -
3-hydroxyacyl-CoA dehydratase (3-hydroxydodecanoyl-CoA) | (S)-3-Hydroxydodecanoyl-CoA ⇌ trans-Dodec-2-enoyl-CoA + H2O | cytosol | 4.2.1.17 | T364_RS0109850 | -
3-hydroxyacyl-CoA dehydrogenase (3-oxotetradecanoyl-CoA) | 3-Oxotetradecanoyl-CoA + H+ + NADH ⇌ (S)-3-Hydroxytetradecanoyl-CoA + NAD+ | cytosol | 1.1.1.35 | unknown gene and T364_RS0105670 | -
3-hydroxyacyl-CoA dehydratase (3-hydroxytetradecanoyl-CoA) | (S)-3-Hydroxytetradecanoyl-CoA ⇌ H2O + trans-Tetradec-2-enoyl-CoA | cytosol | 4.2.1.17 | T364_RS0109850 | -
3-hydroxyacyl-CoA dehydrogenase (3-oxohexadecanoyl-CoA) | 3-oxopalmitoyl-CoA(4-) + H+ + NADH ⇌ (S)-3-Hydroxyhexadecanoyl-CoA + NAD+ | cytosol | 1.1.1.35 | T364_RS0105670 and unknown gene | -
3-hydroxyacyl-CoA dehydratase (3-hydroxyhexadecanoyl-CoA) | (S)-3-Hydroxyhexadecanoyl-CoA ⇌ H2O + trans-Hexadec-2-enoyl-CoA | cytosol | 4.2.1.17 | T364_RS0109850 | -
3-hydroxyadipyl-CoA dehydrogenase (NADH) | (3S)-3-Hydroxyadipyl-CoA + NAD+ → H+ + NADH + 3-Oxoadipyl-CoA | cytosol | 1.1.1.35 | T364_RS0105670 and unknown gene | -
beta-ketoacyl-ACP synthase | Acetyl-ACP + H+ + Malonyl-[acyl-carrier protein] → acyl carrier protein + Acetoacetyl-ACP + CO2 | cytosol | 2.3.1.41 | fabF [T364_RS0105985] and T364_RS0106000 | -
3-oxoacyl-[acyl-carrier-protein] reductase (n-C4:0) | Acetoacetyl-ACP + H+ + NADPH ⇌ (3R)-3-Hydroxyacyl-[acyl-carrier protein] + NADP+ | cytosol | 1.1.1.100 | fabG [T364_RS0107175] or T364_RS0108235 or T364_RS0109405 | -
3-hydroxyacyl-[acyl-carrier-protein] dehydratase (n-C4:0) | (3R)-3-Hydroxyacyl-[acyl-carrier protein] → But-2-enoyl-[acyl-carrier protein] + H2O | cytosol | 4.2.1.59 | - | -
enoyl-[acyl-carrier-protein] reductase (NADH) (n-C4:0) | But-2-enoyl-[acyl-carrier protein] + H+ + NADH → Butyryl-ACP (n-C4:0ACP) + NAD+ | cytosol | 1.3.1.9 | - | -
3-oxoacyl-[acyl-carrier-protein] synthase (n-C6:0) | Butyryl-ACP (n-C4:0ACP) + H+ + Malonyl-[acyl-carrier protein] → 3-Oxohexanoyl-[acyl-carrier protein] + acyl carrier protein + CO2 | cytosol | 2.3.1.41 | T364_RS0106000 and fabF [T364_RS0105985] | -
3-oxoacyl-[acyl-carrier-protein] reductase (n-C6:0) | 3-Oxohexanoyl-[acyl-carrier protein] + H+ + NADPH ⇌ (R)-3-Hydroxyhexanoyl-[acyl-carrier protein] + NADP+ | cytosol | 1.1.1.100 | T364_RS0109405 or T364_RS0108235 or fabG [T364_RS0107175] | -
3-hydroxyacyl-[acyl-carrier-protein] dehydratase (n-C6:0) | (R)-3-Hydroxyhexanoyl-[acyl-carrier protein] → H2O + trans-Hex-2-enoyl-[acyl-carrier protein] | cytosol | 4.2.1.59 | - | -
enoyl-[acyl-carrier-protein] reductase (NADH) (n-C6:0) | H+ + NADH + trans-Hex-2-enoyl-[acyl-carrier protein] → Hexanoyl-ACP (n-C6:0ACP) + NAD+ | cytosol | 1.3.1.9 | - | -
3-oxoacyl-[acyl-carrier-protein] synthase (n-C8:0) | H+ + Hexanoyl-ACP (n-C6:0ACP) + Malonyl-[acyl-carrier protein] → 3-Oxooctanoyl-[acyl-carrier protein] + acyl carrier protein + CO2 | cytosol | 2.3.1.41 | fabF [T364_RS0105985] and T364_RS0106000 | -
3-oxoacyl-[acyl-carrier-protein] reductase (n-C8:0) | 3-Oxooctanoyl-[acyl-carrier protein] + H+ + NADPH ⇌ (R)-3-Hydroxyoctanoyl-[acyl-carrier protein] + NADP+ | cytosol | 1.1.1.100 | T364_RS0109405 or fabG [T364_RS0107175] or T364_RS0108235 | -
3-hydroxyacyl-[acyl-carrier-protein] dehydratase (n-C8:0) | (R)-3-Hydroxyoctanoyl-[acyl-carrier protein] → H2O + trans-Oct-2-enoyl-[acyl-carrier protein] | cytosol | 4.2.1.59 | - | -
enoyl-[acyl-carrier-protein] reductase (NADH) (n-C8:0) | H+ + NADH + trans-Oct-2-enoyl-[acyl-carrier protein] → NAD+ + Octanoyl-ACP (n-C8:0ACP) | cytosol | 1.3.1.9 | - | -
3-oxoacyl-[acyl-carrier-protein] synthase (n-C10:0) | H+ + Malonyl-[acyl-carrier protein] + Octanoyl-ACP (n-C8:0ACP) → 3-Oxodecanoyl-[acyl-carrier protein] + acyl carrier protein + CO2 | cytosol | 2.3.1.41 | fabF [T364_RS0105985] and T364_RS0106000 | -
3-oxoacyl-[acyl-carrier-protein] reductase (n-C10:0) | 3-Oxodecanoyl-[acyl-carrier protein] + H+ + NADPH ⇌ (R)-3-Hydroxydecanoyl-[acyl-carrier protein] + NADP+ | cytosol | 1.1.1.100 | T364_RS0109405 or fabG [T364_RS0107175] or T364_RS0108235 | -
3-hydroxyacyl-[acyl-carrier-protein] dehydratase (n-C10:0) | (R)-3-Hydroxydecanoyl-[acyl-carrier protein] → H2O + trans-Dec-2-enoyl-[acyl-carrier protein] | cytosol | 4.2.1.59 | - | -
enoyl-[acyl-carrier-protein] reductase (NADH) (n-C10:0) | H+ + NADH + trans-Dec-2-enoyl-[acyl-carrier protein] → Decanoyl-ACP (n-C10:0ACP) + NAD+ | cytosol | 1.3.1.9 | - | -
3-oxoacyl-[acyl-carrier-protein] synthase (n-C12:0) | Decanoyl-ACP (n-C10:0ACP) + H+ + Malonyl-[acyl-carrier protein] → 3-Oxododecanoyl-[acyl-carrier protein] + acyl carrier protein + CO2 | cytosol | 2.3.1.41 | fabF [T364_RS0105985] and T364_RS0106000 | -
3-oxoacyl-[acyl-carrier-protein] reductase (n-C12:0) | 3-Oxododecanoyl-[acyl-carrier protein] + H+ + NADPH ⇌ (R)-3-Hydroxydodecanoyl-[acyl-carrier protein] + NADP+ | cytosol | 1.1.1.100 | T364_RS0109405 or T364_RS0108235 or fabG [T364_RS0107175] | -
3-hydroxyacyl-[acyl-carrier-protein] dehydratase (n-C12:0) | (R)-3-Hydroxydodecanoyl-[acyl-carrier protein] → H2O + trans-Dodec-2-enoyl-[acyl-carrier protein] | cytosol | 4.2.1.59 | - | -
enoyl-[acyl-carrier-protein] reductase (NADH) (n-C12:0) | H+ + NADH + trans-Dodec-2-enoyl-[acyl-carrier protein] → Dodecanoyl-ACP (n-C12:0ACP) + NAD+ | cytosol | 1.3.1.9 | - | -
3-oxoacyl-[acyl-carrier-protein] synthase (n-C14:0) | Dodecanoyl-ACP (n-C12:0ACP) + H+ + Malonyl-[acyl-carrier protein] → 3-Oxotetradecanoyl-[acyl-carrier protein] + acyl carrier protein + CO2 | cytosol | 2.3.1.41 | T364_RS0106000 and fabF [T364_RS0105985] | -
3-oxoacyl-[acyl-carrier-protein] reductase (n-C14:0) | 3-Oxotetradecanoyl-[acyl-carrier protein] + H+ + NADPH ⇌ (R)-3-Hydroxytetradecanoyl-[acyl-carrier protein] + NADP+ | cytosol | 1.1.1.100 | T364_RS0109405 or T364_RS0108235 or fabG [T364_RS0107175] | -
3-hydroxyacyl-[acyl-carrier-protein] dehydratase (n-C14:0) | (R)-3-Hydroxytetradecanoyl-[acyl-carrier protein] → H2O + trans-Tetradec-2-enoyl-[acyl-carrier protein] | cytosol | 4.2.1.59 | - | -
enoyl-[acyl-carrier-protein] reductase (NADH) (n-C14:0) | H+ + NADH + trans-Tetradec-2-enoyl-[acyl-carrier protein] → Myristoyl-ACP (n-C14:0ACP) + NAD+ | cytosol | 1.3.1.9 | - | -
3-oxoacyl-[acyl-carrier-protein] synthase (n-C16:0) | H+ + Malonyl-[acyl-carrier protein] + Myristoyl-ACP (n-C14:0ACP) → 3-Oxohexadecanoyl-[acyl-carrier protein] + acyl carrier protein + CO2 | cytosol | 2.3.1.41 | fabF [T364_RS0105985] and T364_RS0106000 | -
3-oxoacyl-[acyl-carrier-protein] reductase (n-C16:0) | 3-Oxohexadecanoyl-[acyl-carrier protein] + H+ + NADPH ⇌ R-3-hydroxypalmitoyl-[acyl-carrier protein] + NADP+ | cytosol | 1.1.1.100 | T364_RS0108235 or fabG [T364_RS0107175] or T364_RS0109405 | -
3-hydroxyacyl-[acyl-carrier-protein] dehydratase (n-C16:0) | R-3-hydroxypalmitoyl-[acyl-carrier protein] → H2O + trans-Hexadec-2-enoyl-[acyl-carrier protein] | cytosol | 4.2.1.59 | - | -
enoyl-[acyl-carrier-protein] reductase (NADH) (n-C16:0) | H+ + NADH + trans-Hexadec-2-enoyl-[acyl-carrier protein] → NAD+ + Palmitoyl-ACP (n-C16:0ACP) | cytosol | 1.3.1.9 | - | -
3-oxoacyl-[acyl-carrier-protein] synthase (n-C18:0) | H+ + Malonyl-[acyl-carrier protein] + Palmitoyl-ACP (n-C16:0ACP) → 3-Oxooctadecanoyl-[acyl-carrier protein] + acyl carrier protein + CO2 | cytosol | 2.3.1.41 | T364_RS0106000 and fabF [T364_RS0105985] | -
3-oxoacyl-[acyl-carrier-protein] reductase (n-C18:0) | 3-Oxooctadecanoyl-[acyl-carrier protein] + H+ + NADPH ⇌ (R)-3-Hydroxyoctadecanoyl-[acyl-carrier protein] + NADP+ | cytosol | 1.1.1.100 | T364_RS0108235 or fabG [T364_RS0107175] or T364_RS0109405 | -
3-hydroxyacyl-[acyl-carrier-protein] dehydratase (n-C18:0) | (R)-3-Hydroxyoctadecanoyl-[acyl-carrier protein] → H2O + trans-octadec-2-enoyl-[acyl-carrier protein] | cytosol | 4.2.1.59 | - | -
enoyl-[acyl-carrier-protein] reductase (NADH) (n-C18:0) | H+ + NADH + trans-octadec-2-enoyl-[acyl-carrier protein] → NAD+ + Octadecanoyl-ACP (n-C18:0ACP) | cytosol | 1.3.1.9 | - | -

Subsystem: Fatty acid synthesis